Receptor: FZD8
Organism: Bos taurus

Ligands in cell-cell communication lists:
- IGFBP4 (Insulin-like growth factor-binding protein 4): listed by ConnectomeDB2025; inferred from the human pair; PMID 18528331
- RSPO1: listed by ConnectomeDB2025; inferred from the human pair; PMID 16543246
- RSPO3 (R-spondin-3): listed by ConnectomeDB2025; inferred from the human pair; PMID 16543246
- WNT1: listed by ConnectomeDB2025; inferred from the human pair; PMID 28733458
- WNT10A: listed by ConnectomeDB2025; inferred from the human pair; PMID 28733458
- WNT11: listed by ConnectomeDB2025; inferred from the human pair; PMID 29717114
- WNT2 (Protein Wnt-2): listed by ConnectomeDB2025; inferred from the human pair; PMID 23815780
- WNT2B: listed by ConnectomeDB2025; inferred from the human pair; PMID 39229119
- WNT3: listed by ConnectomeDB2025; inferred from the human pair; PMID 18528331
- WNT3A: listed by ConnectomeDB2025; inferred from the human pair; PMID 20093360, 22303445, 25605717, 30304675
- WNT4: listed by ConnectomeDB2025; inferred from the human pair; PMID 25605717
- WNT5A: listed by ConnectomeDB2025; inferred from the human pair; PMID 20093360, 25605717
- WNT5B: listed by ConnectomeDB2025; inferred from the human pair; PMID 20093360, 25605717, 26849959
- WNT7A: listed by ConnectomeDB2025; inferred from the human pair; PMID 28733458, 30304675
- WNT7B: listed by ConnectomeDB2025; inferred from the human pair; PMID 28733458
- WNT8A: listed by ConnectomeDB2025; inferred from the human pair; PMID 28733458
- WNT9A: listed by ConnectomeDB2025; inferred from the human pair; PMID 28733458
- WNT9B: listed by ConnectomeDB2025; inferred from the human pair; PMID 20093360, 28733458